Carbon fixation pathways in prokaryotes - Aliisedimentitalea scapharcae
KEGG pathway asca00720
Organism: Aliisedimentitalea scapharcae (Prokaryotes > Bacteria > Alphaproteobacteria > Aliisedimentitalea)
Derived from the reference map by orthology, which does not show that the pathway is active here.
Class: Metabolism > Energy metabolism

Phosphate acetyltransferase-acetate kinase pathway, acetyl-CoA => acetate (module M00579, complete in this genome)
(1) Acetyl-CoA <=> Acetyl phosphate. Acetyl-CoA + Orthophosphate <=> CoA + Acetyl phosphate (R00230, EC 2.3.1.8). Catalysed by phosphate acetyltransferase: pta (QEZ52_10355).
(2) Acetyl phosphate <=> Acetate. ATP + Acetate <=> ADP + Acetyl phosphate (R00315, EC 2.7.2.1). Catalysed by acetate kinase: QEZ52_02680.

3-Hydroxypropionate bi-cycle (module M00376, partly present)
(1) Acetyl-CoA => Malonyl-CoA. ATP + Acetyl-CoA + HCO3- <=> ADP + Orthophosphate + Malonyl-CoA (R00742, EC 6.4.1.2). Catalysed by acetyl-CoA carboxylase, biotin carboxylase subunit: accC (QEZ52_15120); acetyl-CoA carboxylase carboxyl transferase subunit alpha: QEZ52_04620; acetyl-CoA carboxylase carboxyl transferase subunit beta: accD (QEZ52_19420); acetyl-CoA carboxylase biotin carboxyl carrier protein: accB (QEZ52_15115).
(2) Malonyl-CoA => 3-Oxopropanoate. Reaction R00740. No gene is listed for this step.
(3) 3-Oxopropanoate => 3-Hydroxypropanoate. Reaction R09289. No gene is listed for this step.
(4) 3-Hydroxypropanoate => 3-Hydroxypropionyl-CoA. Reaction R09286. No gene is listed for this step.
(5) 3-Hydroxypropionyl-CoA => Propenoyl-CoA. Reaction R03045. No gene is listed for this step.
(6) Propenoyl-CoA => Propanoyl-CoA. Reaction R00919. No gene is listed for this step.
(7) Propanoyl-CoA => (S)-Methylmalonyl-CoA. Reaction R01859. No gene is listed for this step.
(8) (S)-Methylmalonyl-CoA => (R)-Methylmalonyl-CoA. (R)-Methylmalonyl-CoA <=> (S)-Methylmalonyl-CoA (R02765, EC 5.1.99.1). Catalysed by methylmalonyl-CoA/ethylmalonyl-CoA epimerase: mce (QEZ52_08460).
(9) (R)-Methylmalonyl-CoA <=> Succinyl-CoA (R00833, EC 5.4.99.2). Catalysed by methylmalonyl-CoA mutase: scpA (QEZ52_15970).
(10) Succinyl-CoA => Succinate. Reaction R00406. No gene is listed for this step.
(11) Succinate <=> Fumarate. Quinone + Succinate <=> Hydroquinone + Fumarate (R02164, EC 1.3.5.1). Catalysed by succinate dehydrogenase flavoprotein subunit: sdhA (QEZ52_05265); succinate dehydrogenase iron-sulfur subunit: QEZ52_05285; succinate dehydrogenase cytochrome b subunit: sdhC (QEZ52_05255); succinate dehydrogenase membrane anchor subunit: sdhD (QEZ52_05260).
(12) Fumarate <=> (S)-Malate. (S)-Malate <=> Fumarate + H2O (R01082, EC 4.2.1.2). Catalysed by fumarate hydratase, class II: fumC (QEZ52_11985).
(13) (S)-Malate => L-Malyl-CoA. Reaction R00406. No gene is listed for this step.
(14) L-Malyl-CoA <=> Acetyl-CoA + Glyoxylate (R00473, EC 4.1.3.24). Catalysed by malyl-CoA/(S)-citramalyl-CoA lyase: QEZ52_04645, QEZ52_19035.
(15) From the product of step 6: Propanoyl-CoA => L-erythro-3-Methylmalyl-CoA. Propanoyl-CoA + Glyoxylate <=> L-erythro-3-Methylmalyl-CoA (R00934, EC 4.1.3.24). Catalysed by malyl-CoA/(S)-citramalyl-CoA lyase: QEZ52_04645, QEZ52_19035.
(16) L-erythro-3-Methylmalyl-CoA => 2-Methylfumaryl-CoA. L-erythro-3-Methylmalyl-CoA <=> 2-Methylfumaryl-CoA + H2O (R05076, EC 4.2.1.148). Catalysed by 2-methylfumaryl-CoA hydratase: QEZ52_05245.
(17) 2-Methylfumaryl-CoA => 3-Methylfumaryl-CoA. Reaction R09283. No gene is listed for this step.
(18) 3-Methylfumaryl-CoA => (3S)-Citramalyl-CoA. 3-Methylfumaryl-CoA + H2O <=> (3S)-Citramalyl-CoA (R09282, EC 4.2.1.153). Catalysed by 3-methylfumaryl-CoA hydratase: QEZ52_17955.
(19) (3S)-Citramalyl-CoA <=> Acetyl-CoA + Pyruvate (R00237, EC 4.1.3.25). Catalysed by malyl-CoA/(S)-citramalyl-CoA lyase: QEZ52_04645, QEZ52_19035.

Reductive citrate cycle (Arnon-Buchanan cycle) (module M00173, partly present)
(1) Acetyl-CoA => Pyruvate. Reaction R01196 or R10866. No gene is listed for this step.
(2) Pyruvate => Phosphoenolpyruvate. ATP + Pyruvate + Orthophosphate <=> AMP + Phosphoenolpyruvate + Diphosphate (R00206, EC 2.7.9.1). Catalysed by pyruvate, orthophosphate dikinase: QEZ52_07705.
(3) Phosphoenolpyruvate => Oxaloacetate. Orthophosphate + Oxaloacetate <=> H2O + Phosphoenolpyruvate + CO2 (R00345, EC 4.1.1.31). Catalysed by phosphoenolpyruvate carboxylase: QEZ52_19005.
Alternative to steps 2-3: Pyruvate => Oxaloacetate. ATP + Pyruvate + HCO3- <=> ADP + Orthophosphate + Oxaloacetate (R00344, EC 6.4.1.1). Catalysed by pyruvate carboxylase: QEZ52_15050.
(4) Oxaloacetate => (S)-Malate. (S)-Malate + NAD+ <=> Oxaloacetate + NADH + H+ (R00342, EC 1.1.1.37). Catalysed by malate dehydrogenase: mdh (QEZ52_05215).
(5) (S)-Malate <=> Fumarate. Reaction R01082 (fumC), as in step 12 of module M00376.
(6) Fumarate <=> Succinate. Reaction R02164 (sdhA, QEZ52_05285, sdhC, sdhD), as in step 11 of module M00376.
(7) Succinate => Succinyl-CoA. ATP + Succinate + CoA <=> ADP + Orthophosphate + Succinyl-CoA (R00405, EC 6.2.1.5). Catalysed by succinyl-CoA synthetase alpha subunit: sucD (QEZ52_05200); succinyl-CoA synthetase beta subunit: sucC (QEZ52_05210).
(8) Succinyl-CoA => 2-Oxoglutarate. Reaction R01197. No gene is listed for this step.
(9) 2-Oxoglutarate => Isocitrate. Isocitrate + NADP+ <=> 2-Oxoglutarate + CO2 + NADPH + H+ (R00267, EC 1.1.1.42). Catalysed by isocitrate dehydrogenase: QEZ52_21440, QEZ52_21480.
(10) Isocitrate => cis-Aconitate. Isocitrate <=> cis-Aconitate + H2O (R01900, EC 4.2.1.3). Catalysed by aconitate hydratase A / 2-methylisocitrate dehydratase: acnA (QEZ52_09245).
(11) cis-Aconitate => Citrate. Citrate <=> cis-Aconitate + H2O (R01325, EC 4.2.1.3). Catalysed by aconitate hydratase A / 2-methylisocitrate dehydratase: acnA.
(12) Citrate => (3S)-Citryl-CoA. Reaction R01322. No gene is listed for this step.
(13) (3S)-Citryl-CoA => Oxaloacetate + Acetyl-CoA. Reaction R00354. No gene is listed for this step.

Further reactions
Acetoacetyl-CoA => Acetyl-CoA. 2 Acetyl-CoA <=> CoA + Acetoacetyl-CoA (R00238, EC 2.3.1.9). Catalysed by acetyl-CoA C-acetyltransferase: QEZ52_05095, QEZ52_15430, QEZ52_19820, QEZ52_20605, QEZ52_21680.
Formate + Tetrahydrofolate => 10-Formyltetrahydrofolate. Tetrahydrofolate + Formate + ATP <=> ADP + Orthophosphate + 10-Formyltetrahydrofolate (R00943, EC 6.3.4.3). Catalysed by formate--tetrahydrofolate ligase: QEZ52_05940, QEZ52_19070.
10-Formyltetrahydrofolate => 5,10-Methenyltetrahydrofolate. 5,10-Methenyltetrahydrofolate + H2O <=> 10-Formyltetrahydrofolate + H+ (R01655, EC 3.5.4.9). Catalysed by methylenetetrahydrofolate dehydrogenase (NADP+) / methenyltetrahydrofolate cyclohydrolase: folD (QEZ52_05950), folD (QEZ52_19060).
5,10-Methenyltetrahydrofolate => 5,10-Methylenetetrahydrofolate. 5,10-Methylenetetrahydrofolate + NADP+ <=> 5,10-Methenyltetrahydrofolate + NADPH (R01220, EC 1.5.1.5). Catalysed by methylenetetrahydrofolate dehydrogenase (NADP+) / methenyltetrahydrofolate cyclohydrolase: folD.
5,10-Methylenetetrahydrofolate => 5-Methyltetrahydrofolate. 5-Methyltetrahydrofolate + NAD+ <=> 5,10-Methylenetetrahydrofolate + NADH + H+ (R07168, EC 1.5.1.54). Catalysed by methylenetetrahydrofolate reductase (NADH): QEZ52_12750, metF (QEZ52_13495).
Acetate => Acetyl-CoA. ATP + Acetate + CoA <=> AMP + Diphosphate + Acetyl-CoA (R00235, EC 6.2.1.1). Catalysed by acetyl-CoA synthetase: acs (QEZ52_08855), QEZ52_14560.

Modules complete in this genome
Phosphate acetyltransferase-acetate kinase pathway, acetyl-CoA => acetate (M00579)
